Pentose phosphate pathway in Otus sunia

Class: Carbohydrate degradation. Proteins placed by automatic annotation (unreviewed entries).

Sub-pathway: D-glyceraldehyde 3-phosphate and beta-D-fructose 6-phosphate from D-ribose 5-phosphate and D-xylulose 5-phosphate (non-oxidative stage)
Step 2 of 3: transaldolase (EC 2.2.1.2). Genes: ENSOSUG00000003275.1 (A0A8C8AHS8)
  D-sedoheptulose 7-phosphate + D-glyceraldehyde 3-phosphate = D-erythrose 4-phosphate + beta-D-fructose 6-phosphate [RHEA:17053]

Sub-pathway: D-ribulose 5-phosphate from D-glucose 6-phosphate (oxidative stage)
Step 2 of 3: 6-phosphogluconolactonase (EC 3.1.1.31). Genes: ENSOSUG00000012021.1 (A0A8C8BB71)
  6-phospho-D-glucono-1,5-lactone + H2O = 6-phospho-D-gluconate + H(+) [RHEA:12556]
Step 2 of 3: 6-phosphogluconolactonase (EC 3.1.1.31); glucose-6-phosphate dehydrogenase (NADP(+)) (EC 1.1.1.49); glucose-6-phosphate dehydrogenase [NAD(P)(+)] (EC 1.1.1.363); glucose 1-dehydrogenase [NAD(P)(+)] (EC 1.1.1.47). Genes: ENSOSUG00000015865.1 (A0A8C8BPL5)
  6-phospho-D-glucono-1,5-lactone + H2O = 6-phospho-D-gluconate + H(+) [RHEA:12556]
  D-glucose 6-phosphate + NADP(+) = 6-phospho-D-glucono-1,5-lactone + NADPH + H(+) [RHEA:15841]
  D-glucose 6-phosphate + NAD(+) = 6-phospho-D-glucono-1,5-lactone + NADH + H(+) [RHEA:38215]
  D-galactose 6-phosphate + NAD(+) = 6-phospho-D-galactono-1,5-lactone + NADH + H(+) [RHEA:62076]
  D-glucose + NADP(+) = D-glucono-1,5-lactone + NADPH + H(+) [RHEA:14405]
  D-glucose + NAD(+) = D-glucono-1,5-lactone + NADH + H(+) [RHEA:14293]
  2-deoxy-D-glucose 6-phosphate + NAD(+) = 2-deoxy-6-phospho-D-glucono-1,5-lactone + NADH + H(+) [RHEA:62064]
  D-glucosamine 6-phosphate + NADP(+) = 2-amino-2-deoxy-6-phospho-D-glucono-1,5-lactone + NADPH + 2 H(+) [RHEA:62088]
  D-glucose 6-sulfate + NADP(+) = 6-sulfo-D-glucono-1,5-lactone + NADPH + H(+) [RHEA:62080]
  2-deoxy-D-glucose 6-phosphate + NADP(+) = 2-deoxy-6-phospho-D-glucono-1,5-lactone + NADPH + H(+) [RHEA:62068]
  D-galactose 6-phosphate + NADP(+) = 6-phospho-D-galactono-1,5-lactone + NADPH + H(+) [RHEA:62072]
Step 3 of 3: phosphogluconate dehydrogenase (NADP(+)-dependent, decarboxylating) (EC 1.1.1.44). Genes: ENSOSUG00000011389.1 (A0A8C8B5H5)
  6-phospho-D-gluconate + NADP(+) = D-ribulose 5-phosphate + CO2 + NADPH [RHEA:10116]

Not placed at a step:
Other members. Genes: ENSOSUG00000014145.1 (A0A8C8BHU1)
